Organism: Eragrostis tef

Inferred computationally, by protein orthology, from the curated rice pathway; names of forms and residue numbers follow that pathway's proteins.

Steps in order:

Step 1: geranylgeranyl-chlorophyll a+NADPH->dihydrogeranylgeranyl-chlorophyll a+NADP+
Reaction: geranylgeranyl-chlorophyll a + NADPH → dihydrogeranylgeranyl-chlorophyll a + NADP+
Compartment: plastid stroma
Catalysed by: Homologues of geranylgeranyl reductase (LOC_OS02G51080.1)
Where:
  Homologues of geranylgeranyl reductase (LOC_OS02G51080.1) = any of Et_1A_007758, Et_1B_014172
Leads to: step 2

Step 2: dihydrogeranylgeranyl-chlorophyll a+NADPH->tetrahydrogeranylgeranyl-chlorophyll a+NADP+
Reaction: dihydrogeranylgeranyl-chlorophyll a + NADPH → tetrahydrogeranylgeranyl-chlorophyll a + NADP+
Compartment: plastid stroma
Catalysed by: Homologues of geranylgeranyl reductase (LOC_OS02G51080.1)
Leads to: step 3

Step 3: tetrahydrogeranylgeranyl-chlorophyll a+NADPH->chlorophyll a+NADP+
Reaction: tetrahydrogeranylgeranyl-chlorophyll a + NADPH → chlorophyll a + NADP+
Compartment: plastid stroma
Catalysed by: Homologues of geranylgeranyl reductase (LOC_OS02G51080.1)

Members (2): Et_1A_007758, Et_1B_014172

Name of the pathway: Chlorophyll a biosynthesis II
Plant Reactome R-ETE-1119605; GO: chlorophyll biosynthetic process (GO:0015995)

Parent pathway: Cofactor biosyntheses